Arachidonic acid metabolism - Brettanomyces nanus
KEGG pathway bnn00590
Organism: Brettanomyces nanus (Eukaryotes > Fungi > Ascomycetes > Pichiomycetes)
Projected from a reference pathway through KEGG orthologs, so not all of it need apply to this organism.
Class: Metabolism > Lipid metabolism

[Reactions]
* Phosphatidylcholine <=> Arachidonate. Phosphatidylcholine + H2O <=> 1-Acyl-sn-glycero-3-phosphocholine + Arachidonate (R01317, EC 3.1.1.4). Catalysed by TAG lipase / steryl ester hydrolase / phospholipase A2 / LPA acyltransferase: FOA43_003779.
* Leukotriene A4 => Leukotriene B4. Leukotriene A4 + H2O <=> Leukotriene B4 (R03057, EC 3.3.2.6). Catalysed by leukotriene-A4 hydrolase: FOA43_002692.
